Organism: Bipolaris zeicola 26-R-13. Proteins placed by automatic annotation (unreviewed entries).

Sub-pathway: (S)-tetrahydrodipicolinate from L-aspartate
Step 2 of 4: aspartate-semialdehyde dehydrogenase (EC 1.2.1.11). Genes: COCCADRAFT_21846 (W6YM31)
  L-aspartate 4-semialdehyde + phosphate + NADP(+) = 4-phospho-L-aspartate + NADPH + H(+) [RHEA:24284]

Pathway: L-lysine biosynthesis via DAP pathway (amino-acid biosynthesis) in Bipolaris zeicola 26-R-13.
